# Lipid metabolism > lipid degradation > triacylglycerol lipase activities > diacyl-/triacylglycerol lipase activities

Organism: Lactuca sativa
Source: MapMan bin assignment (PLAZA 5.0)

Lipid metabolism > lipid degradation > triacylglycerol lipase activities > diacyl-/triacylglycerol lipase activities > lipase (Patatin/SDP) (2):
Lsat_1_v5_gn_8_83000, Lsat_1_v5_gn_5_159820

Lipid metabolism > lipid degradation > triacylglycerol lipase activities > diacyl-/triacylglycerol lipase activities > lipase (LIP) (5):
Lsat_1_v5_gn_4_185161 Lsat_1_v5_gn_5_116180 Lsat_1_v5_gn_5_116261 Lsat_1_v5_gn_5_123321 Lsat_1_v5_gn_9_105201

Lipid metabolism > lipid degradation > triacylglycerol lipase activities > diacyl-/triacylglycerol lipase activities > lipase (OBL) (5):
Lsat_1_v5_gn_4_165541 Lsat_1_v5_gn_4_165601 Lsat_1_v5_gn_4_89401 Lsat_1_v5_gn_1_21261 Lsat_1_v5_gn_4_165481

Lipid metabolism > lipid degradation > triacylglycerol lipase activities > diacyl-/triacylglycerol lipase activities > lipase (ATGL) (1):
- Lsat_1_v5_gn_7_77761

Identifier: 5.7.1.2
Parent bin: Lipid metabolism > lipid degradation > triacylglycerol lipase activities
Child terms with annotated genes: Lipid metabolism > lipid degradation > triacylglycerol lipase activities > diacyl-/triacylglycerol lipase activities > lipase (Patatin/SDP) (2); Lipid metabolism > lipid degradation > triacylglycerol lipase activities > diacyl-/triacylglycerol lipase activities > lipase (LIP) (5); Lipid metabolism > lipid degradation > triacylglycerol lipase activities > diacyl-/triacylglycerol lipase activities > lipase (OBL) (5); Lipid metabolism > lipid degradation > triacylglycerol lipase activities > diacyl-/triacylglycerol lipase activities > lipase (ATGL) (1)
